A KEGG organism pathway
Organism: Helicovermis profundi (Prokaryotes > Bacteria > Clostridia > Helicovermis)
Genes are placed on KEGG's reference pathway by orthology. The organism may not use every step.

[Genes]
  recJ (HLPR_14510): single-stranded-DNA-specific exonuclease RecJ [K07462; EC 3.1.-.-]
  HLPR_10050: single-stranded DNA-binding protein [K03111]
  ssb (HLPR_11260): single-stranded DNA-binding protein [K03111]
  HLPR_27430: single-stranded DNA-binding protein [K03111]
  recF (HLPR_00040): DNA replication/repair protein RecF [K03629]
  recO (HLPR_20010): DNA repair protein RecO [K03584]
  recR (HLPR_27640): recombination mediator RecR [K06187]
  recA (HLPR_16260): recombinase RecA [K03553]
  polA (HLPR_15050): DNA polymerase I [K02335; EC 2.7.7.7]
  ruvA (HLPR_14630): Holliday junction branch migration protein RuvA [K03550]
  ruvB (HLPR_14620): Holliday junction branch migration DNA helicase RuvB [K03551; EC 5.6.2.4]
  recG (HLPR_17880): ATP-dependent DNA helicase RecG [K03655; EC 5.6.2.4]
  HLPR_25470: ATP-dependent RecD-like DNA helicase [K03581; EC 3.1.11.5]
  HLPR_20760: DNA polymerase III subunit alpha [K02337; EC 2.7.7.7]
  HLPR_16670: PolC-type DNA polymerase III [K03763; EC 2.7.7.7]
  dnaN (HLPR_00020): DNA polymerase III subunit beta [K02338; EC 2.7.7.7]
  dnaX (HLPR_27660): DNA polymerase III subunit gamma/tau [K02343; EC 2.7.7.7]
  holA (HLPR_20240): DNA polymerase III subunit delta [K02340; EC 2.7.7.7]
  HLPR_00230: DNA polymerase III subunit delta' C-terminal domain-containing protein [K02341; EC 2.7.7.7]
  priA (HLPR_18000): primosomal protein N' [K04066; EC 5.6.2.4]

This pathway is Homologous recombination - Helicovermis profundi.
KEGG pathway hprf03440
Class: Genetic Information Processing > Replication and repair
